Protoporphyrin-IX biosynthesis in Nicator chloris

Class: Porphyrin-containing compound metabolism. Proteins placed by automatic annotation (unreviewed entries).

Sub-pathway: 5-aminolevulinate from glycine
Step 1 of 1: 5-aminolevulinate synthase (EC 2.3.1.37). Genes: Alas1 (NICCHL_R03138, A0A852I2E7)
  succinyl-CoA + glycine + H(+) = 5-aminolevulinate + CO2 + CoA [RHEA:12921]

Sub-pathway: coproporphyrinogen-III from 5-aminolevulinate
Step 1 of 4: porphobilinogen synthase (EC 4.2.1.24). Genes: Alad (NICCHL_R01652, A0A852HL51)
  2 5-aminolevulinate = porphobilinogen + 2 H2O + H(+) [RHEA:24064]
Step 2 of 4: hydroxymethylbilane synthase (EC 2.5.1.61). Genes: Hmbs (NICCHL_R04309, A0A852HSS2)
  4 porphobilinogen + H2O = hydroxymethylbilane + 4 NH4(+) [RHEA:13185]
Step 3 of 4: uroporphyrinogen-III synthase (EC 4.2.1.75). Genes: Uros (NICCHL_R10526, A0A852HP29)
  hydroxymethylbilane = uroporphyrinogen III + H2O [RHEA:18965]
Step 4 of 4: uroporphyrinogen decarboxylase (EC 4.1.1.37). Genes: Urod (NICCHL_R02594, A0A852H4L5)
  uroporphyrinogen III + 4 H(+) = coproporphyrinogen III + 4 CO2 [RHEA:19865]
  uroporphyrinogen I + 4 H(+) = coproporphyrinogen I + 4 CO2 [RHEA:31239]

Sub-pathway: protoporphyrinogen-IX from coproporphyrinogen-III (O2 route)
Step 1 of 1: coproporphyrinogen oxidase (EC 1.3.3.3). Genes: Cpox (NICCHL_R03624, A0A852I4U9)
  coproporphyrinogen III + O2 + 2 H(+) = protoporphyrinogen IX + 2 CO2 + 2 H2O [RHEA:18257]
